Complement C5b (Complement C3, C3, UniProt Q9QV58)

Organism: Rattus norvegicus

Function:
C3 plays a central role in the activation of the complement system. Its processing by C3 convertase is the central reaction in both classical and alternative complement pathways. After activation C3b can bind covalently, via its reactive thioester, to cell surface carbohydrates or immune aggregates.

Reactions it takes part in:
Complement C5 => Complement C5a + Complement C5b
Complement C5b + C2a,C3b,C4b Convertase => C2a,C3b,C4b,C5b convertase

Regulation:
Complement component C9 activates (+) Complement C5b
Complement component C6 activates (+) Complement C5b
Complement component C7 activates (+) Complement C5b
Complement component C8  activates (+) Complement C5b
Complement C5b activates (+) MAC (Membrane Attack Complex)
[Properdin:Complement factor B-b:Complement C3b:Complement C5] activates (+) [Properdin:Complement C5b:Complement factor B-b:Complement C3b:Complement component C6]
Complement component C6 activates (+) [Properdin:Complement C5b:Complement factor B-b:Complement C3b:Complement component C6]
[Properdin:Complement C5b:Complement factor B-b:Complement C3b:Complement component C6] activates (+) [Complement C5b:Complement component C6:Complement component C7]
Complement component C7 activates (+) [Complement C5b:Complement component C6:Complement component C7]
[Complement C5b:Complement component C6:Complement component C7] activates (+) [Complement C5b:Complement component C6:Complement component C7:Complement component C8 ]
Complement component C8  activates (+) [Complement C5b:Complement component C6:Complement component C7:Complement component C8 ]
[Complement C5b:Complement component C6:Complement component C7:Complement component C8 ] activates (+) [Complement C5b:Complement component C6:Complement component C7:Complement component C8 :Complement component C9]
Complement component C9 activates (+) [Complement C5b:Complement component C6:Complement component C7:Complement component C8 :Complement component C9]